A KEGG organism pathway
Organism: Mycolicibacterium celeriflavum (Prokaryotes > Bacteria > Actinomycetota > Mycolicibacterium)
The steps and any description are KEGG's general ones. This genome's genes are matched to them by orthology.
Only part of this genome's gene assignments is listed here.

Reactions
  (6Z,9Z,12Z,15Z,18Z,21Z)-Tetracosahexaenoyl-CoA => (2E,6Z,9Z,12Z,15Z,18Z,21Z)-Tetracosaheptaenoyl-CoA. (6Z,9Z,12Z,15Z,18Z,21Z)-Tetracosahexaenoyl-CoA + Oxygen <=> (2E,6Z,9Z,12Z,15Z,18Z,21Z)-Tetracosaheptaenoyl-CoA + Hydrogen peroxide (R07934, EC 1.3.3.6). Catalysed by acyl-CoA oxidase: MCEL_02760.
  (6Z,9Z,12Z,15Z,18Z)-Tetracosapentaenoyl-CoA => (2E,6Z,9Z,12Z,15Z,18Z)-Tetracosahexaenoyl-CoA. (6Z,9Z,12Z,15Z,18Z)-Tetracosapentaenoyl-CoA + Oxygen <=> (2E,6Z,9Z,12Z,15Z,18Z)-Tetracosahexaenoyl-CoA + Hydrogen peroxide (R07950, EC 1.3.3.6). Catalysed by acyl-CoA oxidase: MCEL_02760.
  Palmitoyl-CoA => Hexadecanoic acid. Palmitoyl-CoA + H2O <=> CoA + Hexadecanoic acid (R01274, EC 3.1.2.20). Catalysed by acyl-CoA thioesterase II: MCEL_10070, tesB (MCEL_12550), MCEL_15580, MCEL_31190.
  Octadecanoyl-[acyl-carrier protein] => Oleoyl-[acyl-carrier protein]. Octadecanoyl-[acyl-carrier protein] + 2 Reduced ferredoxin + Oxygen + 2 H+ <=> Oleoyl-[acyl-carrier protein] + 2 Oxidized ferredoxin + 2 H2O (R03370, EC 1.14.19.2). Catalysed by acyl-[acyl-carrier protein] desaturase: MCEL_17540, MCEL_39890, MCEL_45730; acyl-[acyl-carrier protein] desaturase: MCEL_43950.
  Links Stearoyl-CoA and Oleoyl-CoA. Stearoyl-CoA + NADPH + H+ + Oxygen <=> Oleoyl-CoA + NADP+ + 2 H2O (R12048, EC 1.14.19.-). Catalysed by NADPH-dependent stearoyl-CoA 9-desaturase: MCEL_19970.

This pathway is Biosynthesis of unsaturated fatty acids - Mycolicibacterium celeriflavum.
KEGG pathway mcee01040
Class: Metabolism > Lipid metabolism
